Pentose and glucuronate interconversion in Coraliomargarita sinensis

Class: Carbohydrate metabolism. Proteins placed by automatic annotation (unreviewed entries).

Member: glucuronate isomerase (EC 5.3.1.12). Genes: uxaC (DDZ13_14730, A0A317ZEY0)
  D-glucuronate = D-fructuronate [RHEA:13049]
  aldehydo-D-galacturonate = keto-D-tagaturonate [RHEA:27702]
